Costimulation by the CD28 family

Organism: Dictyostelium discoideum
Source: Reactome R-DDI-388841; GO: T cell costimulation (GO:0031295)

Inferred computationally, by protein orthology, from the curated human pathway; names of forms and residue numbers follow that pathway's proteins.

Parent pathway: Adaptive Immune System
Sub-pathways:
- PD-1 signaling
- Co-inhibition by CTLA4
- CD28 co-stimulation

PMID: 14647476, 11905831, 11910893, 10374692, 23470321

Members (sub-pathways included) (67): DDB_G0273293, DDB_G0279425, DDB_G0288795, H2AX, H2AZ, H2Av1, H2Av2, H2Av3, H2Bv3, H4a, adrm1-1, cdk1, culC, cycA, cycD, lst8, pakA, pakB, pakC, pakD, pdkA, pho2a, piaA, pkbA, pppA, psmA1, psmA2, psmA3, psmA4, psmA5, psmA6, psmA7, psmB2, psmB3, psmB4-1, psmB5, psmB6, psmB7, psmC1, psmC2, psmC3, psmC4, psmC5, psmC6, psmD1, psmD11, psmD12, psmD13, psmD14, psmD2, psmD3, psmD6, psmD7, psmD8-1, psrA, rac1A, rbx1, ripA, tor, ubqB, ubqD, ubqF, ubqG, ubqH, ubqI, ubqJ, ubqO